One subsystem of EMBL GEMs Lactobacillus nagelii DSM 13675, a genome-scale metabolic model of Lactobacillus nagelii DSM 13675: 22 reactions and 30 genes.
The model file names no subsystems; reactions are grouped by the subsystem or pathway that their identifiers have in BiGG, VMH, KEGG or MetaCyc, so a group may be only a fragment of its pathway.

1. Enolase, EC 4.2.1.11
   D-Glycerate 2-phosphate ⇌ H2O + Phosphoenolpyruvate  (cytosol)
   Genes: eno or eno

2. Pyruvate kinase, EC 2.7.1.40
   ADP + H+ + Phosphoenolpyruvate → ATP + Pyruvate  (cytosol)
   Genes: pyk

3. L-lactate dehydrogenase, EC 1.1.1.27
   L-Lactate + NAD+ ⇌ H+ + NADH + Pyruvate  (cytosol)
   Genes: G6O73_RS00555 or G6O73_RS08110

4. Pyruvate dehydrogenase, EC 2.3.1.12
   CoA + NAD+ + Pyruvate → Acetyl-CoA + CO2 + NADH  (cytosol)
   Genes: (lpdA and G6O73_RS09820 and G6O73_RS09825) or (lpdA and G6O73_RS09820 and G6O73_RS09825 and pdhA)

5. Phosphoenolpyruvate synthase, EC 2.7.9.2
   ATP + H2O + Pyruvate → AMP + 2 H+ + Phosphoenolpyruvate + Phosphate  (cytosol)
   Genes: ppsA

6. Glucose 6 phosphate isomerase, EC 5.3.1.9
   Beta D glucose 6 phosphate ⇌ D-Fructose 6-phosphate  (cytosol)

7. Phosphofructokinase, EC 2.7.1.11
   ATP + D-Fructose 6-phosphate → ADP + D-Fructose 1,6-bisphosphate + H+  (cytosol)
   Genes: pfkA

8. Fructose-bisphosphate aldolase, EC 4.1.2.13
   D-Fructose 1,6-bisphosphate ⇌ Dihydroxyacetone phosphate + Glyceraldehyde 3-phosphate  (cytosol)
   Genes: G6O73_RS05210 or fba

9. Triose-phosphate isomerase, EC 5.3.1.1
   Dihydroxyacetone phosphate ⇌ Glyceraldehyde 3-phosphate  (cytosol)
   Genes: tpiA

10. Glyceraldehyde-3-phosphate dehydrogenase, EC 1.2.1.59
   Glyceraldehyde 3-phosphate + NAD+ + Phosphate ⇌ 3-Phospho-D-glyceroyl phosphate + H+ + NADH  (cytosol)
   Genes: gap

11. Phosphoglycerate kinase, EC 2.7.2.3
   3-Phospho-D-glycerate + ATP ⇌ 3-Phospho-D-glyceroyl phosphate + ADP  (cytosol)
   Genes: G6O73_RS07425

12. Fructose-bisphosphatase, EC 3.1.3.11
   D-Fructose 1,6-bisphosphate + H2O → D-Fructose 6-phosphate + Phosphate  (cytosol)
   Genes: G6O73_RS00115

13. Glucose-6-phosphate isomerase, EC 5.3.1.9
   D-Glucose 6-phosphate ⇌ D-Fructose 6-phosphate  (cytosol)
   Genes: G6O73_RS00605

14. Glycine-cleavage complex, EC 1.8.1.4
   NAD+ + Dihydrolipolprotein → H+ + NADH + Lipoylprotein  (cytosol)
   Genes: lpdA

15. Phosphoglycerate mutase, EC 5.4.2.12
   D-Glycerate 2-phosphate ⇌ 3-Phospho-D-glycerate  (cytosol)
   Genes: G6O73_RS00130 or G6O73_RS06255 or G6O73_RS04580

16. Glucose-6-phosphate phosphatase, EC 3.1.3.9
   D-Glucose 6-phosphate + H2O → D-Glucose + Phosphate  (cytosol)
   Genes: WP_057885369.1 or G6O73_RS07380

17. Hexokinase (D-glucose:ATP), EC 2.7.1.2
   ATP + D-Glucose → ADP + D-Glucose 6-phosphate + H+  (cytosol)
   Genes: G6O73_RS07715 or G6O73_RS02120

18. 1,4-alpha-glucan branching enzyme (glycogen -> bglycogen), EC 2.4.1.18
   Glycogen → Branching glycogen  (cytosol)
   Genes: glgB

19. Glycogen debranching enzyme (bglycogen -> glycogen), EC 2.4.1.18
   Branching glycogen → Glycogen  (cytosol)

20. Glycogen phosphorylase
   Glycogen + Phosphate → D-Glucose 1-phosphate  (cytosol)
   Genes: glgB

21. Glucose-1-phosphate adenylyltransferase, EC 2.7.7.27
   ATP + D-Glucose 1-phosphate + H+ → ADPglucose + Diphosphate  (cytosol)
   Genes: galU or glgD or G6O73_RS09080

22. Glycogen synthase (ADPGlc), EC 2.4.1.21
   ADPglucose → ADP + Glycogen + H+  (cytosol)
   Genes: G6O73_RS09720 or glgA

Genes: eno, G6O73_RS05210, fba, G6O73_RS00115, WP_057885369.1, G6O73_RS07380, gap, lpdA, glgB, G6O73_RS09720, glgA, galU, glgD, G6O73_RS09080, G6O73_RS07715, G6O73_RS02120, G6O73_RS00555, G6O73_RS08110, G6O73_RS09820, G6O73_RS09825, pdhA, pfkA, G6O73_RS00605, G6O73_RS07425, G6O73_RS00130, G6O73_RS06255, G6O73_RS04580, ppsA, pyk, tpiA

Subsystem: Glycolysis / Gluconeogenesis